L-cysteine biosynthesis in Clostridium fessum

Class: Amino-acid biosynthesis. Proteins placed by automatic annotation (unreviewed entries).

Sub-pathway: L-cysteine from L-serine
Step 1 of 2: serine O-acetyltransferase (EC 2.3.1.30). Genes: cysE (C7U56_07855, A0A2T3FR64)
  L-serine + acetyl-CoA = O-acetyl-L-serine + CoA [RHEA:24560]
Step 2 of 2: cysteine synthase (EC 2.5.1.47). Genes: cysK (C7U56_13145, A0A2T3FLM7)
  O-acetyl-L-serine + hydrogen sulfide = L-cysteine + acetate [RHEA:14829]
